EMBL GEMs Thermodesulfovibrio thiophilus DSM 17215: Folate Metabolism
Organism: Thermodesulfovibrio thiophilus DSM 17215
8 reactions and 5 genes.
The model file names no subsystems; reactions are grouped by the subsystem or pathway that their identifiers have in BiGG, VMH, KEGG or MetaCyc, so a group may be only a fragment of its pathway.

1. Formate-tetrahydrofolate ligase, EC 6.3.4.3
   ATP + Formate + 5,6,7,8-Tetrahydrofolate => 10-Formyltetrahydrofolate + ADP + Phosphate  (cytosol)
   Genes: WP_028844497.1 or WP_028845581.1

2. Methenyltetrahydrofolate cyclohydrolase, EC 3.5.4.9
   H2O + 5,10-Methenyltetrahydrofolate <=> 10-Formyltetrahydrofolate + H+  (cytosol)
   Genes: WP_028844497.1 or WP_028845581.1

3. Glycolaldehyde dehydrogenase, EC 1.2.1.21
   Glycolaldehyde + H2O + NAD+ => Glycolate + 2 H+ + NADH  (cytosol)

4. 2-amino-4-hydroxy-6-hydroxymethyldihydropteridine diphosphokinase
   ATP + 2 Amino 4 hydroxy 6 hydroxymethyl 7 8 dihydropteridine => AMP + H+ + 2 Amino 4 hydroxy 6 hydroxymethyl 7 8 dihydropteridine diphosphate  (cytosol)
   Genes: WP_028845076.1

5. Dihydropteroate synthase, EC 2.5.1.15
   4-Aminobenzoate + 2 Amino 4 hydroxy 6 hydroxymethyl 7 8 dihydropteridine diphosphate => Dihydropteroate + Diphosphate  (cytosol)
   Genes: WP_028844692.1

6. Methylenetetrahydrofolate dehydrogenase (NADP), EC 1.5.1.5
   5,10-Methylenetetrahydrofolate + NADP+ <=> 5,10-Methenyltetrahydrofolate + NADPH  (cytosol)
   Genes: WP_028844497.1 or WP_028845581.1

7. Methylenetetrahydrofolate dehydrogenase  NAD, EC 1.5.1.15
   5,10-Methylenetetrahydrofolate + NAD+ => 5,10-Methenyltetrahydrofolate + NADH  (cytosol)
   Genes: WP_028844497.1

8. 5 10 methylenetetrahydrofolatereductase  NADPH, EC 1.5.1.20
   2 H+ + 5,10-Methylenetetrahydrofolate + NADPH => 5-Methyltetrahydrofolate + NADP+  (cytosol)
   Genes: WP_083962571.1

Genes: WP_028844692.1, WP_028844497.1, WP_028845581.1, WP_028845076.1, WP_083962571.1